A KEGG organism pathway
Organism: Swingsia samuiensis (Prokaryotes > Bacteria > Alphaproteobacteria > Swingsia)
Derived from the reference map by orthology, which does not show that the pathway is active here.

Reactions:
  Daidzin => Daidzein. Daidzin + H2O <=> Daidzein + beta-D-Glucose (R13051, EC 3.2.1.21). Catalysed by beta-glucosidase: E3D00_03470.
  Genistin => Genistein. Genistin + H2O <=> Genistein + beta-D-Glucose (R13052, EC 3.2.1.21). Catalysed by beta-glucosidase: E3D00_03470.
  Isoquercitrin => Quercetin. Isoquercitrin + H2O <=> Quercetin + beta-D-Glucose (R13065, EC 3.2.1.21). Catalysed by beta-glucosidase: E3D00_03470.
  Naringenin 7-O-beta-D-glucoside => Naringenin. Naringenin 7-O-beta-D-glucoside + H2O <=> Naringenin + beta-D-Glucose (R13081, EC 3.2.1.21). Catalysed by beta-glucosidase: E3D00_03470.

This pathway is Degradation of flavonoids - Swingsia samuiensis.
KEGG pathway ssam00946
Class: Metabolism > Biosynthesis of other secondary metabolites
